Carbohydrate metabolism > starch metabolism > degradation > phosphorylation > dikinase regulator (ESV1)
Setaria italica, MapMan bin assignment (PLAZA 5.0)

Identifier: 3.2.3.1.3
Parent bin: Carbohydrate metabolism > starch metabolism > degradation > phosphorylation

Genes assigned to this bin (1):
- Seita.9G550800
